Protoporphyrin-IX biosynthesis in Pseudomonas karstica

Class: Porphyrin-containing compound metabolism. Proteins placed by automatic annotation (unreviewed entries).

Sub-pathway: 5-aminolevulinate from L-glutamyl-tRNA(Glu)
Step 1 of 2: glutamyl-tRNA reductase (EC 1.2.1.70). Genes: hemA (GIR22_12595, A0A7X2RSX1)
  (S)-4-amino-5-oxopentanoate + tRNA(Glu) + NADP(+) = L-glutamyl-tRNA(Glu) + NADPH + H(+) [RHEA:12344]
Step 2 of 2: glutamate-1-semialdehyde 2,1-aminomutase (EC 5.4.3.8). Genes: hemL (GIR22_20325, A0A7X2RWZ8)
  (S)-4-amino-5-oxopentanoate = 5-aminolevulinate [RHEA:14265]

Sub-pathway: coproporphyrinogen-III from 5-aminolevulinate
Step 1 of 4: porphobilinogen synthase (EC 4.2.1.24). Genes: hemB (GIR22_04120, A0A7X2RNS3), hemB (GIR22_24180, A0A7X2RW50)
  2 5-aminolevulinate = porphobilinogen + 2 H2O + H(+) [RHEA:24064]
Step 2 of 4: hydroxymethylbilane synthase (EC 2.5.1.61). Genes: hemC (GIR22_04035, A0A7X2UWT0)
  4 porphobilinogen + H2O = hydroxymethylbilane + 4 NH4(+) [RHEA:13185]
Step 3 of 4: uroporphyrinogen-III synthase (EC 4.2.1.75). Genes: GIR22_04040 (A0A7X2UXQ6)
  hydroxymethylbilane = uroporphyrinogen III + H2O [RHEA:18965]
Step 4 of 4: uroporphyrinogen decarboxylase (EC 4.1.1.37). Genes: hemE (GIR22_05375, A0A7X2RRH9)
  uroporphyrinogen III + 4 H(+) = coproporphyrinogen III + 4 CO2 [RHEA:19865]

Sub-pathway: protoporphyrinogen-IX from coproporphyrinogen-III (AdoMet route)
Step 1 of 1: coproporphyrinogen dehydrogenase (EC 1.3.98.3). Genes: hemN (GIR22_13575, A0A7X2RUG2)
  coproporphyrinogen III + 2 S-adenosyl-L-methionine = protoporphyrinogen IX + 2 5'-deoxyadenosine + 2 L-methionine + 2 CO2 [RHEA:15425]

Sub-pathway: protoporphyrinogen-IX from coproporphyrinogen-III (O2 route)
Step 1 of 1: coproporphyrinogen oxidase (EC 1.3.3.3). Genes: hemF (GIR22_01045, A0A7X2RMV4)
  coproporphyrinogen III + O2 + 2 H(+) = protoporphyrinogen IX + 2 CO2 + 2 H2O [RHEA:18257]

Sub-pathway: protoporphyrin-IX from protoporphyrinogen-IX
Step 1 of 1. Genes: hemJ (GIR22_07625, A0A7X2UYF5)
  protoporphyrinogen IX + 3 A = protoporphyrin IX + 3 AH2 [RHEA:62000]
